Organism: Candidatus Competibacter denitrificans Run_A_D11. Proteins placed by automatic annotation (unreviewed entries).

Sub-pathway: S-adenosyl-L-methionine from L-methionine
Step 1 of 1: methionine adenosyltransferase (EC 2.5.1.6). Genes: metK (BN873_210167, W6M307)
  L-methionine + ATP + H2O = S-adenosyl-L-methionine + phosphate + diphosphate [RHEA:21080]

Pathway: S-adenosyl-L-methionine biosynthesis (amino-acid biosynthesis) in Candidatus Competibacter denitrificans Run_A_D11.
